Organism: Colletotrichum trifolii. Proteins placed by automatic annotation (unreviewed entries).

Sub-pathway: succinate from succinyl-CoA (ligase route)
Step 1 of 1: succinate--CoA ligase (ADP-forming) (EC 6.2.1.5). Genes: CTRI78_v006509 (A0A4R8RCA7), CTRI78_v000577 (A0A4R8RRP9)
  succinate + ATP + CoA = succinyl-CoA + ADP + phosphate [RHEA:17661]

Sub-pathway: fumarate from succinate (eukaryal route)
Step 1 of 1: succinate dehydrogenase (EC 1.3.5.1). Genes: CTRI78_v001319 (A0A4R8RWE8), CTRI78_v001320 (A0A4R8RZF4)
  a quinone + succinate = fumarate + a quinol [RHEA:40523]

Not placed at a step:
Other members. Genes: sucC (CTRI78_v001985, A0A4R8RN40)

Pathway: tricarboxylic acid cycle (carbohydrate metabolism) in Colletotrichum trifolii.
